Tetrahydrofolate interconversion in Botrytis tulipae

Class: One-carbon metabolism. Proteins placed by automatic annotation (unreviewed entries).

Member: glycine hydroxymethyltransferase (EC 2.1.2.1). Genes: BTUL_0118g00170 (A0A4Z1EI06), BTUL_0089g00080 (A0A4Z1ENK5)
  (6R)-5,10-methylene-5,6,7,8-tetrahydrofolate + glycine + H2O = (6S)-5,6,7,8-tetrahydrofolate + L-serine [RHEA:15481]
Member: formate--tetrahydrofolate ligase (EC 6.3.4.3). Genes: BTUL_0039g00120 (A0A4Z1ETJ1)
  (6S)-5,6,7,8-tetrahydrofolate + formate + ATP = (6R)-10-formyltetrahydrofolate + ADP + phosphate [RHEA:20221]
Other members. Genes: BTUL_0063g00240 (A0A4Z1ESK0), BTUL_0044g00560 (A0A4Z1F1Z7)
